Isopentenyl diphosphate biosynthesis via DXP pathway in Fusobacterium gonidiaformans 3-1-5R

Class: Isoprenoid biosynthesis. Proteins placed by automatic annotation (unreviewed entries).

Sub-pathway: isopentenyl diphosphate from 1-deoxy-D-xylulose 5-phosphate
Step 1 of 6: 1-deoxy-D-xylulose-5-phosphate reductoisomerase (EC 1.1.1.267). Genes: dxr (FSBG_01752, E5BID2)
  2-C-methyl-D-erythritol 4-phosphate + NADP(+) = 1-deoxy-D-xylulose 5-phosphate + NADPH + H(+) [RHEA:13717]
Step 2 of 6: 2-C-methyl-D-erythritol 4-phosphate cytidylyltransferase (EC 2.7.7.60). Genes: ispD (FSBG_01480, E5BHL0)
  2-C-methyl-D-erythritol 4-phosphate + CTP + H(+) = 4-CDP-2-C-methyl-D-erythritol + diphosphate [RHEA:13429]
Step 3 of 6: 4-(cytidine 5'-diphospho)-2-C-methyl-D-erythritol kinase (EC 2.7.1.148). Genes: ispE (FSBG_01548, E5BHS8)
  4-CDP-2-C-methyl-D-erythritol + ATP = 4-CDP-2-C-methyl-D-erythritol 2-phosphate + ADP + H(+) [RHEA:18437]
Step 4 of 6: 2-C-methyl-D-erythritol 2,4-cyclodiphosphate synthase (EC 4.6.1.12). Genes: ispF (FSBG_01575, E5BHV5)
  4-CDP-2-C-methyl-D-erythritol 2-phosphate = 2-C-methyl-D-erythritol 2,4-cyclic diphosphate + CMP [RHEA:23864]
Step 5 of 6: (E)-4-hydroxy-3-methylbut-2-enyl-diphosphate synthase (flavodoxin) (EC 1.17.7.3). Genes: ispG (FSBG_00988, E5BG68)
  (2E)-4-hydroxy-3-methylbut-2-enyl diphosphate + oxidized [flavodoxin] + H2O + 2 H(+) = 2-C-methyl-D-erythritol 2,4-cyclic diphosphate + reduced [flavodoxin] [RHEA:43604]
